Organism: Sphingobium indicum BiD32. Proteins placed by automatic annotation (unreviewed entries).

Sub-pathway: glycine from L-serine
Step 1 of 1: glycine hydroxymethyltransferase (EC 2.1.2.1). Genes: glyA (EBBID32_29990, N1MN65)
  (6R)-5,10-methylene-5,6,7,8-tetrahydrofolate + glycine + H2O = (6S)-5,6,7,8-tetrahydrofolate + L-serine [RHEA:15481]

Pathway: glycine biosynthesis (amino-acid biosynthesis) in Sphingobium indicum BiD32.
